Organism: Aliiroseovarius crassostreae S044, genome GCF_025137635.1 (Alphaproteobacteria); 7 of 8 orthologous groups of one pathway present.

- Zwf, Glucose-6-phosphate dehydrogenase (COG0364; EC 1.1.1.49): K3J57_RS07415 (WP_259794771.1, 484 aa)
- Pgl, 6-phosphogluconolactonase (COG0363; EC 3.1.1.31): K3J57_RS07410 (WP_259794769.1, 224 aa)
- Rpe, Ribulose-5-phosphate 3-epimerase (COG0036; EC 5.1.3.1): K3J57_RS12605 (WP_259787067.1, 230 aa)
- RpiA, Ribose 5-phosphate isomerase A (COG0120; EC 5.3.1.6): K3J57_RS08925 (WP_173486568.1, 260 aa)
- RpiB, Ribose 5-phosphate isomerase B (COG0698; EC 5.3.1.6): K3J57_RS15650 (WP_259795028.1, 149 aa)
- TktA, Transketolase (COG0021; EC 2.2.1.1): K3J57_RS09140 (WP_259795489.1, 674 aa)
- TalB, Transaldolase (COG0176; EC 2.2.1.2): K3J57_RS01805 (WP_173485776.1, 217 aa)
Not found in this genome: Gnd (COG0362)

Pathway or system: Pentose phosphate pathway.
